MapMan bin: Amino acid metabolism > glutamate group amino acid biosynthesis > glutamate-derived amino acids > arginine > carbamoyl phosphate synthetase heterodimer
Species: Spirodela polyrhiza
Database: MapMan bin assignment (MapMan store resource 545)
Identifier: 4.1.1.2.1
Parent bin: Amino acid metabolism > glutamate group amino acid biosynthesis > glutamate-derived amino acids > arginine
Child terms with annotated genes: Amino acid metabolism > glutamate group amino acid biosynthesis > glutamate-derived amino acids > arginine > carbamoyl phosphate synthetase heterodimer > large subunit (1); Amino acid metabolism > glutamate group amino acid biosynthesis > glutamate-derived amino acids > arginine > carbamoyl phosphate synthetase heterodimer > small subunit (1)

Amino acid metabolism > glutamate group amino acid biosynthesis > glutamate-derived amino acids > arginine > carbamoyl phosphate synthetase heterodimer > large subunit (1):
spipo9g0051900

Amino acid metabolism > glutamate group amino acid biosynthesis > glutamate-derived amino acids > arginine > carbamoyl phosphate synthetase heterodimer > small subunit (1):
spipo8g0040100
